Mitochondrial fatty acid beta-oxidation in Marmota monax

Class: Lipid metabolism. Proteins placed by automatic annotation (unreviewed entries).

Member: medium-chain acyl-CoA dehydrogenase (EC 1.3.8.7). Genes: MONAX_5E030492 (A0A5E4BD77)
  hexanoyl-CoA + oxidized [electron-transfer flavoprotein] + H(+) = (2E)-hexenoyl-CoA + reduced [electron-transfer flavoprotein] [RHEA:43464]
  tetradecanoyl-CoA + oxidized [electron-transfer flavoprotein] + H(+) = (2E)-tetradecenoyl-CoA + reduced [electron-transfer flavoprotein] [RHEA:47316]
  oxidized [electron-transfer flavoprotein] + hexadecanoyl-CoA + H(+) = (2E)-hexadecenoyl-CoA + reduced [electron-transfer flavoprotein] [RHEA:43448]
  dodecanoyl-CoA + oxidized [electron-transfer flavoprotein] + H(+) = (2E)-dodecenoyl-CoA + reduced [electron-transfer flavoprotein] [RHEA:47296]
  a medium-chain 2,3-saturated fatty acyl-CoA + oxidized [electron-transfer flavoprotein] + H(+) = a medium-chain (2E)-enoyl-CoA + reduced [electron-transfer flavoprotein] [RHEA:14477]
  pentanoyl-CoA + oxidized [electron-transfer flavoprotein] + H(+) = (2E)-pentenoyl-CoA + reduced [electron-transfer flavoprotein] [RHEA:43456]
  decanoyl-CoA + oxidized [electron-transfer flavoprotein] + H(+) = (2E)-decenoyl-CoA + reduced [electron-transfer flavoprotein] [RHEA:48176]
  octanoyl-CoA + oxidized [electron-transfer flavoprotein] + H(+) = (2E)-octenoyl-CoA + reduced [electron-transfer flavoprotein] [RHEA:48180]
